Organism: Candidatus Methylospira mobilis. Proteins placed by automatic annotation (unreviewed entries).

Other members. Genes: F6R98_21055 (A0A5Q0BM22), F6R98_17430 (A0A5Q0BR85)

Pathway: osmoregulated periplasmic glucan (OPG) biosynthesis (glycan metabolism) in Candidatus Methylospira mobilis.
